One subsystem of Gut microbiome atlas model msp_1083, a genome-scale metabolic model of unclassified Alistipes (metagenomic species pangenome msp_1083): 20 reactions.
The model file names no subsystems; reactions are grouped by the subsystem or pathway that their identifiers have in BiGG, VMH, KEGG or MetaCyc, so a group may be only a fragment of its pathway.

- 2 5-Aminolevulinate => 2 H2O + H+ + Porphobilinogen in the cytosol. 5-Aminolevulinate hydro-lyase(adding 5-aminolevulinate and (EC 4.2.1.24), no gene assigned.
- H2O + 4 Porphobilinogen => 4 NH3 + Hydroxymethylbilane in the cytosol. Porphobilinogen ammonia-lyase (polymerizing) (EC 2.5.1.61, 4.3.1.8), no gene assigned.
- Hydroxymethylbilane <=> H2O + UroporphyrinogenIII in the cytosol. Hydroxymethylbilane hydro-lyase(cyclizing) (EC 4.2.1.75), no gene assigned.
- O2 + 4 H+ + 4 Fe2+ => 2 H2O + 4 fe3 in the cytosol. Fe(II):oxygen oxidoreductase (EC 1.16.3.1), no gene assigned.
- Protoporphyrin + Fe2+ => Heme + 2 H+ in the cytosol. Protoporphyrin ferro-lyase (EC 4.99.1.1), no gene assigned.
- 5-Aminolevulinate <=> L-Glutamate1-semialdehyde in the cytosol. (S)-4-Amino-5-oxopentanoate 4,5-aminomutase (EC 5.4.3.8), no gene assigned.
- NADPH + H+ + L-Glutamyl-tRNA-Glu <=> NADP + L-Glutamate1-semialdehyde + tRNA-Glu in the cytosol. L-glutamate-semialdehyde: NADP+ (EC 1.2.1.70), no gene assigned.
- ATP + L-Glutamate + H+ + tRNA-Glu => PPi + AMP + L-Glutamyl-tRNA-Glu in the cytosol. L-Glutamate:tRNA(Glu) ligase (AMP-forming) (EC 6.1.1.17, 6.1.1.24), no gene assigned.
- H2O + ATP + Mg + Protoporphyrin <=> ADP + Phosphate + 3 H+ + Mg-protoporphyrin IX in the cytosol. Mg-protoporphyrin IX magnesium-lyase (EC 6.6.1.1), no gene assigned.
- Nicotinate ribonucleotide + Dimethylbenzimidazole <=> H+ + Niacin + alpha-Ribazole 5'-phosphate in the cytosol. Nicotinate-nucleotide:dimethylbenzimidazole (EC 2.4.2.21), no gene assigned.
- H2O + alpha-Ribazole 5'-phosphate => Phosphate + H+ + alpha-Ribazole in the cytosol. alpha-ribazole 5-phosphate phosphatase (EC 3.1.3.73), no gene assigned.
- 2 S-Adenosyl-L-methionine + Precorrin 6B <=> CO2 + 2 S-Adenosyl-homocysteine + 2 H+ + Precorrin 8 in the cytosol. S-Adenosyl-L-methionine:1-precorrin-6Y C5,15-methyltransferase (EC 2.1.1.132), no gene assigned.
- S-Adenosyl-L-methionine + Precorrin 4 <=> S-Adenosyl-homocysteine + H+ + Precorrin 5 in the cytosol. S-adenosyl-L-methionine:precorrin-4 C11 methyltransferase (EC 2.1.1.133), no gene assigned.
- S-Adenosyl-L-methionine + Cobalt-precorrin 4 <=> S-Adenosyl-homocysteine + Cobalt-precorrin 5 in the cytosol. cobalt-precorrin-4 methyltransferase (EC 2.1.1.133), no gene assigned.
- NADP + Precorrin 6B <=> NADPH + H+ + Precorrin 6A in the cytosol. precorrin-6Y:NADP+ oxidoreductase (EC 1.3.1.54), no gene assigned.
- NADPH + H+ + Cobalt-precorrin 6 <=> NADP + Cobalt-precorrin 6B in the cytosol. precorrin-6A reductase (EC 1.3.1.54), no gene assigned.
- 2 S-Adenosyl-L-methionine + CoproporphyrinogenIII <=> 2 CO2 + 2 L-Methionine + ProtoporphyrinogenIX + 2 5'-Deoxyadenosine in the cytosol. coproporphyrinogen-III:S-adenosyl-L-methionine (EC 1.3.99.22), no gene assigned.
- ATP + Cbl <=> Calomide + Triphosphate in the cytosol. cob(I)alamin adenosyltransferase (EC 2.5.1.17), no gene assigned.
- Triphosphate + Adenosyl cobyrinate diamide => ATP + Cob(I)yrinate diamide in the cytosol. ATP:cob(I)yrinic acid-a,c-diamide Cobeta-adenosyltransferase (EC 2.5.1.17), no gene assigned.
- Triphosphate + Adenosyl cobinamide => ATP + Cobinamide in the cytosol. ATP:cobinamide Cobeta-adenosyltransferase (EC 2.5.1.17), no gene assigned.

Subsystem: Porphyrin and chlorophyll metabolism